DUMP biosynthesis in Mucilaginibacter hurinus

Class: Pyrimidine metabolism. Proteins placed by automatic annotation (unreviewed entries).

Sub-pathway: dUMP from dCTP (dUTP route)
Step 2 of 2: dUTP diphosphatase (EC 3.6.1.23). Genes: dut (DJ568_12605, A0A367GPM1)
  dUTP + H2O = dUMP + diphosphate + H(+) [RHEA:10248]
